A KEGG organism pathway
Organism: Methanoregula formicica (Prokaryotes > Archaea > Methanobacteriota > Methanoregula)
Genes are placed on KEGG's reference pathway by orthology. The organism may not use every step.

## Reactions
L-Formylkynurenine => L-Kynurenine. L-Formylkynurenine + H2O <=> Formate + L-Kynurenine (R01959, EC 3.5.1.9). Catalysed by arylformamidase: Metfor_2856.
Formylanthranilate => Anthranilate. Formylanthranilate + H2O <=> Formate + Anthranilate (R00988, EC 3.5.1.9). Catalysed by arylformamidase: Metfor_2856.
2-Oxoadipate => Glutaryl-CoA. 2-Oxoadipate + CoA + NAD+ <=> Glutaryl-CoA + CO2 + NADH + H+ (R01933, EC 1.2.1.-). Catalysed by dihydrolipoyl dehydrogenase: Metfor_0331.
Acetoacetyl-CoA => Acetyl-CoA. 2 Acetyl-CoA <=> CoA + Acetoacetyl-CoA (R00238, EC 2.3.1.9). Catalysed by acetyl-CoA C-acetyltransferase: Metfor_0024.
5-Hydroxy-N-formylkynurenine => 5-Hydroxykynurenine. 5-Hydroxy-N-formylkynurenine + H2O <=> 5-Hydroxykynurenine + Formate (R04911, EC 3.5.1.9). Catalysed by arylformamidase: Metfor_2856.

The pathway described above: Tryptophan metabolism - Methanoregula formicica
KEGG pathway mfo00380
Class: Metabolism > Amino acid metabolism
